EMBL GEMs Caldimonas manganoxidans ATCC BAA 369: Reactions with no subsystem
Organism: Caldimonas manganoxidans ATCC BAA 369
19 reactions and 11 genes.

reaction | equation | compartment | EC | gene rule | PMID
Alcohol dehydrogenase (propanol) | NAD+ + 1-Propanol ⇌ H+ + NADH + Propanal | cytosol | 1.1.1.202 | WP_019560758.1 | -
Acetaldehyde:ferredoxin oxidoreductase | Acetaldehyde + H2O + Ferredoxin (oxidized form 4:2) → Acetate + 3 H+ + Ferredoxin (reduced form 4:2) | cytosol | - | WP_019559976.1 | -
Arsenate reductase (thioredoxin) | Arsenate + Reduced thioredoxin → Arsenite + H2O + Oxidized thioredoxin | cytosol | 1.20.4.4 | WP_019561509.1 | -
CYSS2 | O-Acetyl-L-serine + Thiosulfate → Acetate + S-Sulfo-L-cysteine | cytosol | 2.5.1.47 | WP_019561621.1 | -
SCYSSL | 2 Reduced glutathione + S-Sulfo-L-cysteine ⇌ L-Cysteine + Oxidized glutathione + H+ + Sulfite | cytosol | - | - | -
Biomass reaction | 0.000215957 10-Formyltetrahydrofolate + 0.497466 L-Alanine + 0.000215957 S-Adenosyl-L-methionine + 0.286451 L-Arginine + 0.233442 L-Asparagine + 0.233442 L-Aspartate + 52.4155 ATP + 0.00504062 Calcium + 0.00504062 Chloride + 0.000557809 CoA + 9.68419e-05 Co2+ + 0.129292 CTP + 0.000686609 Cu2+ + 0.0886878 L-Cysteine + 0.0253397 DATP + 0.0261638 DCTP + 0.0261638 DGTP + 0.0253397 DTTP + 0.000215957 FAD + 0.00650293 Fe2+ + 0.00756142 Fe3+ + 0.254849 L-Glutamine + 0.254849 L-Glutamate + 0.59329 Glycine + 0.208303 GTP + 47.0666 H2O + 0.0917461 L-Histidine + 0.281354 L-Isoleucine + 0.189029 Potassium + 0.436303 L-Leucine + 0.332324 L-Lysine + 0.148832 L-Methionine + 0.00840103 Magnesium + 0.000215957 5,10-Methylenetetrahydrofolate + 0.000669178 Mn2+ + 9.68419e-05 Menaquinol 8 + 0.00177318 NAD+ + 0.000432883 NADP+ + 0.179414 L-Phenylalanine + 0.214074 L-Proline + 0.000215957 Pyridoxal 5'-phosphate + 0.000215957 Riboflavin + 0.208977 L-Serine + 0.004201 Sulfate + 0.000215957 5,6,7,8-Tetrahydrofolate + 0.000215957 Thiamine diphosphate + 0.245675 L-Threonine + 0.0550478 L-Tryptophan + 0.133541 L-Tyrosine + 0.0968419 Undecaprenyl-diphospho-N-acetylmuramoyl-(N-acetylglucosamine)-L-ala-D-glu-meso-2,6-diaminopimeloyl-D-ala-D-ala + 0.139553 UTP + 0.409798 L-Valine + 0.000330231 Zinc → 52.2462 ADP + 52.2462 H+ + 52.242 Phosphate + 0.749462 Diphosphate | cytosol | - | - | -
3 hydroxyacyl CoA dehydratase  3 hydroxydodecanoyl CoA | (S)-3-Hydroxydodecanoyl-CoA ⇌ H2O + Trans Dodec 2 enoyl CoA | cytosol | - | WP_019561140.1 | -
Glutaredoxin reductase | Glutaredoxin (oxidized) + 2 Reduced glutathione → Glutaredoxin (reduced) + Oxidized glutathione | cytosol | 1.8.4.2 | WP_083932431.1 | -
Glutathione peroxidase | Oxidized glutathione + 2 H2O ⇌ 2 Reduced glutathione + Hydrogen peroxide | extracellular space | - | WP_019561653.1 | -
3 hydroxyacyl CoA dehydrogenase  acetoacetyl CoA | Acetoacetyl-CoA + H+ + NADH ⇌ NAD+ + S 3 Hydroxybutyryl CoA | cytosol | - | WP_019561143.1 | -
3 hydroxyacyl CoA dehydratase  3 hydroxybutanoyl CoA | S 3 Hydroxybutyryl CoA ⇌ Crotonoyl-CoA + H2O | cytosol | - | WP_019561140.1 | -
3-ketoacyl-CoA thiolase | 3-Oxohexanoyl-CoA + CoA → Acetyl-CoA + Butanoyl-CoA | cytosol | 2.3.1.9 | WP_019559836.1 or WP_019560003.1 | -
Hydroxymethylglutaryl CoA synthase (ir) | Acetoacetyl-CoA + Acetyl-CoA + H2O → CoA + H+ + Hydroxymethylglutaryl CoA | cytosol | 2.3.3.10 | - | -
3-ketoacyl-CoA thiolase | 3-Oxooctanoyl-CoA + CoA → Acetyl-CoA + Hexanoyl-CoA (n-C6:0CoA) | cytosol | 2.3.1.9 | WP_019560003.1 | -
3-ketoacyl-CoA thiolase | 3-Oxodecanoyl-CoA + CoA → Acetyl-CoA + Octanoyl-CoA (n-C8:0CoA) | cytosol | 2.3.1.9 | WP_019560003.1 | -
3-ketoacyl-CoA thiolase | 3-Oxododecanoyl-CoA + CoA → Acetyl-CoA + Decanoyl-CoA (n-C10:0CoA) | cytosol | 2.3.1.9 | WP_019560003.1 | -
3-ketoacyl-CoA thiolase | 3-Oxotetradecanoyl-CoA + CoA → Acetyl-CoA + Dodecanoyl-CoA (n-C12:0CoA) | cytosol | 2.3.1.9 | WP_019560003.1 | -
3-ketoacyl-CoA thiolase | 3-Oxohexadecanoyl-CoA + CoA → Acetyl-CoA + Tetradecanoyl-CoA (n-C14:0CoA) | cytosol | 2.3.1.9 | WP_019560003.1 | -
Phosphoglycerate mutase | 3-Phospho-D-glycerate ⇌ D-Glycerate 2-phosphate | cytosol | 5.4.2.12 | WP_019561301.1 | -

Genes: WP_019560758.1, WP_019559976.1, WP_019561509.1, WP_019561621.1, WP_019561140.1, WP_083932431.1, WP_019561653.1, WP_019561143.1, WP_019559836.1, WP_019560003.1, WP_019561301.1